Pathway: Porphyrin metabolism - Anaerohalosphaera lusitana
KEGG pathway alus00860
Organism: Anaerohalosphaera lusitana (Prokaryotes > Bacteria > Planctomycetota > Anaerohalosphaera)
Projected from a reference pathway through KEGG orthologs, so not all of it need apply to this organism.
Class: Metabolism > Metabolism of cofactors and vitamins

Porphyrins are a group of chemical compounds with the backbone ring structure consisting of four linked pyrrole units. Metal complexes of porphyrins, as well as those of corrinoids with the one-carbon shorter ring structure, play important biological roles. They include iron-containing heme, magnesium-containing chlorophyll, nickel-containing coenzyme F430 and cobalt-containing cobamide (such as vitamin B12 coenzyme) as shown in this map.

Heme biosynthesis, archaea, siroheme => heme (module M00847, complete in this genome):
1) Siroheme => 12,18-Didecarboxysiroheme. Siroheme <=> 12,18-Didecarboxysiroheme + 2 CO2 (R12000, EC 4.1.1.111). Catalysed by siroheme decarboxylase: STSP2_00884.
2) 12,18-Didecarboxysiroheme <=> Fe-coproporphyrin III (R12001). Catalysed by Fe-coproporphyrin III synthase: albA_2 (STSP2_00888).
3) Fe-coproporphyrin III => Heme. Fe-coproporphyrin III + 2 S-Adenosyl-L-methionine <=> Heme + 2 CO2 + 2 5'-Deoxyadenosine + 2 L-Methionine (R12002, EC 1.3.98.6). Catalysed by AdoMet-dependent heme synthase: albA_1 (STSP2_00887).

Heme biosynthesis, plants and bacteria, glutamate => heme (module M00121, partly present):
1) L-Glutamate => L-Glutamyl-tRNA(Glu). tRNA(Glu) + L-Glutamate + ATP <=> L-Glutamyl-tRNA(Glu) + Diphosphate + AMP (R05578, EC 6.1.1.17). Catalysed by glutamyl-tRNA synthetase: gltX (STSP2_01515).
2) L-Glutamyl-tRNA(Glu) => (S)-4-Amino-5-oxopentanoate. L-Glutamyl-tRNA(Glu) + NADPH + H+ <=> (S)-4-Amino-5-oxopentanoate + tRNA(Glu) + NADP+ (R04109, EC 1.2.1.70). Catalysed by glutamyl-tRNA reductase: hemA (STSP2_00886).
3) (S)-4-Amino-5-oxopentanoate => 5-Aminolevulinate. 5-Aminolevulinate <=> (S)-4-Amino-5-oxopentanoate (R02272, EC 5.4.3.8). Catalysed by glutamate-1-semialdehyde 2,1-aminomutase: hemL (STSP2_00889).
4) 5-Aminolevulinate => Porphobilinogen. 2 5-Aminolevulinate <=> Porphobilinogen + 2 H2O (R00036, EC 4.2.1.24). Catalysed by porphobilinogen synthase: hemB (STSP2_00894).
5) Porphobilinogen => Hydroxymethylbilane. 4 Porphobilinogen + H2O <=> Hydroxymethylbilane + 4 Ammonia (R00084, EC 2.5.1.61). Catalysed by hydroxymethylbilane synthase: hemC (STSP2_00883).
6) Hydroxymethylbilane => Uroporphyrinogen III. Hydroxymethylbilane <=> Uroporphyrinogen III + H2O (R03165, EC 4.2.1.75). Catalysed by uroporphyrinogen III methyltransferase / synthase: sumT (STSP2_00890).
7) Uroporphyrinogen III => Coproporphyrinogen III. Uroporphyrinogen III <=> Coproporphyrinogen III + 4 CO2 (R03197, EC 4.1.1.37). Catalysed by uroporphyrinogen decarboxylase: STSP2_00758, STSP2_01151, STSP2_01428, STSP2_01848, STSP2_01852, hemE_1 (STSP2_01936), STSP2_02365, STSP2_02371, STSP2_02373, STSP2_03229.
8) Coproporphyrinogen III => Protoporphyrinogen IX. Reaction R03220 or R06895. No gene is listed for this step.
9) Protoporphyrinogen IX => Protoporphyrin. Reaction R03222 or R09489 or R12605. No gene is listed for this step.
10) Protoporphyrin => Heme. Reaction R00310. No gene is listed for this step.

Siroheme biosynthesis, glutamyl-tRNA => siroheme (module M00846, partly present):
1) L-Glutamyl-tRNA(Glu) => (S)-4-Amino-5-oxopentanoate. Reaction R04109 (hemA), as in step 2 of module M00121.
2) (S)-4-Amino-5-oxopentanoate => 5-Aminolevulinate. Reaction R02272 (hemL), as in step 3 of module M00121.
3) 5-Aminolevulinate => Porphobilinogen. Reaction R00036 (hemB), as in step 4 of module M00121.
4) Porphobilinogen => Hydroxymethylbilane. Reaction R00084 (hemC), as in step 5 of module M00121.
5) Hydroxymethylbilane => Uroporphyrinogen III. Reaction R03165 (sumT), as in step 6 of module M00121.
6) Uroporphyrinogen III => Precorrin 2. 2 S-Adenosyl-L-methionine + Uroporphyrinogen III <=> 2 S-Adenosyl-L-homocysteine + Precorrin 2 (R03194, EC 2.1.1.107). Catalysed by uroporphyrinogen III methyltransferase / synthase: sumT.
7) Precorrin 2 => Sirohydrochlorin. Precorrin 2 + NAD+ <=> Sirohydrochlorin + NADH + H+ (R03947, EC 1.3.1.76). Catalysed by precorrin-2 dehydrogenase: cysG (STSP2_01674).
8) Sirohydrochlorin => Siroheme. Reaction R02864. No gene is listed for this step.

Further reactions:
* Cob(II)yrinate a,c diamide => Adenosyl cobyrinate a,c diamide. 2 ATP + 2 Cob(II)yrinate a,c diamide + [Reduced NADPH---hemoprotein reductase] <=> 2 Triphosphate + 2 Adenosyl cobyrinate a,c diamide + [Oxidized NADPH---hemoprotein reductase] (R12184, EC 2.5.1.17). Catalysed by cob(I)alamin adenosyltransferase: btuR (STSP2_00796).
* Cob(I)yrinate a,c diamide => Adenosyl cobyrinate a,c diamide. Cob(I)yrinate a,c diamide + ATP <=> Adenosyl cobyrinate a,c diamide + Triphosphate (R05220, EC 2.5.1.17). Catalysed by cob(I)alamin adenosyltransferase: btuR.
* Uroporphyrinogen I => Coproporphyrinogen I. Uroporphyrinogen I <=> Coproporphyrinogen I + 4 CO2 (R04972, EC 4.1.1.37). Catalysed by uroporphyrinogen decarboxylase: STSP2_00758, STSP2_01151, STSP2_01428, STSP2_01848, STSP2_01852, hemE_1, STSP2_02365, STSP2_02371, STSP2_02373, STSP2_03229.
* Cob(I)alamin => Cobamide coenzyme. ATP + Cob(I)alamin <=> Triphosphate + Cobamide coenzyme (R01492, EC 2.5.1.17). Catalysed by cob(I)alamin adenosyltransferase: btuR.
* Cobinamide => Adenosyl cobinamide. ATP + Cobinamide <=> Triphosphate + Adenosyl cobinamide (R07268, EC 2.5.1.17). Catalysed by cob(I)alamin adenosyltransferase: btuR.

Modules complete in this genome:
* Heme biosynthesis, archaea, siroheme => heme (M00847)
